L-isoleucine biosynthesis in Pleurotus ostreatus

Class: Amino-acid biosynthesis. Proteins placed by automatic annotation (unreviewed entries).

Sub-pathway: 2-oxobutanoate from L-threonine
Step 1 of 1: threonine ammonia-lyase (EC 4.3.1.19). Genes: PC9H_007879 (A0A8H6ZUR6)
  L-threonine = 2-oxobutanoate + NH4(+) [RHEA:22108]

Sub-pathway: L-isoleucine from 2-oxobutanoate
Step 1 of 4: acetolactate synthase (EC 2.2.1.6). Genes: ILV2_3 (PC9H_011502, A0A8H6ZLX0), ILV2_2 (PC9H_010668, A0A8H6ZS27), ILV2_1 (PC9H_000628, A0A8H7DVG1)
  2 pyruvate + H(+) = (2S)-2-acetolactate + CO2 [RHEA:25249]
Step 2 of 4: ketol-acid reductoisomerase (NADP(+)) (EC 1.1.1.86); ketol-acid reductoisomerase [NAD(P)(+)] (EC 1.1.1.383). Genes: ILV5 (PC9H_009599, A0A8H6ZM50)
  (2R)-2,3-dihydroxy-3-methylbutanoate + NADP(+) = (2S)-2-acetolactate + NADPH + H(+) [RHEA:22068]
  (2R,3R)-2,3-dihydroxy-3-methylpentanoate + NADP(+) = (S)-2-ethyl-2-hydroxy-3-oxobutanoate + NADPH + H(+) [RHEA:13493]
Step 3 of 4: dihydroxy-acid dehydratase (EC 4.2.1.9). Genes: PC9H_010684 (A0A8H6ZPX5)
  (2R)-2,3-dihydroxy-3-methylbutanoate = 3-methyl-2-oxobutanoate + H2O [RHEA:24809]
  (2R,3R)-2,3-dihydroxy-3-methylpentanoate = (S)-3-methyl-2-oxopentanoate + H2O [RHEA:27694]

Not placed at a step:
Other members. Genes: PC9H_007675 (A0A8H6ZU05)
